Vitamin B6 metabolism - Micropruina glycogenica
KEGG pathway mgg00750
Organism: Micropruina glycogenica (Prokaryotes > Bacteria > Actinomycetota > Micropruina)
Genes are placed on KEGG's reference pathway by orthology. The organism may not use every step.
Class: Metabolism > Metabolism of cofactors and vitamins

## Reactions
2-Oxo-3-hydroxy-4-phosphobutanoate <=> O-Phospho-4-hydroxy-L-threonine. O-Phospho-4-hydroxy-L-threonine + 2-Oxoglutarate <=> 2-Oxo-3-hydroxy-4-phosphobutanoate + L-Glutamate (R05085, EC 2.6.1.52). Catalysed by phosphoserine aminotransferase: serC (MPLG2_1087).
Pyridoxine phosphate => Pyridoxal phosphate. Pyridoxine phosphate + Oxygen <=> Hydrogen peroxide + Pyridoxal phosphate (R00278, EC 1.4.3.5). Catalysed by pyridoxamine 5'-phosphate oxidase: pdxH (MPLG2_3078).
D-Ribose 5-phosphate + D-Glyceraldehyde 3-phosphate + L-Glutamine => Pyridoxal phosphate. D-Ribose 5-phosphate + D-Glyceraldehyde 3-phosphate + L-Glutamine <=> Pyridoxal phosphate + L-Glutamate + 3 H2O + Orthophosphate (R10089, EC 4.3.3.6). Catalysed by pyridoxal 5'-phosphate synthase pdxS subunit: pdxS (MPLG2_0360); pyridoxal 5'-phosphate synthase pdxT subunit: pdxT (MPLG2_0361).
O-Phospho-4-hydroxy-L-threonine => 4-Hydroxy-L-threonine. O-Phospho-4-hydroxy-L-threonine + H2O <=> 4-Hydroxy-L-threonine + Orthophosphate (R05086, EC 4.2.3.1). Catalysed by threonine synthase: thrC (MPLG2_3056).
Pyridoxine <=> Pyridoxal. Pyridoxine + NADP+ <=> Pyridoxal + NADPH + H+ (R01708, EC 1.1.1.65). Catalysed by pyridoxine 4-dehydrogenase: pdxI (MPLG2_1845).
Pyridoxal => Pyridoxal phosphate. ATP + Pyridoxal <=> ADP + Pyridoxal phosphate (R00174, EC 2.7.1.35). Catalysed by pyridoxine kinase: pdxY (MPLG2_1032).
Pyridoxine <=> Pyridoxal. Pyridoxine + Oxygen <=> Pyridoxal + Hydrogen peroxide (R01711, EC 1.4.3.5). Catalysed by pyridoxamine 5'-phosphate oxidase: pdxH.
Pyridoxine => Pyridoxine phosphate. ATP + Pyridoxine <=> ADP + Pyridoxine phosphate (R01909, EC 2.7.1.35). Catalysed by pyridoxine kinase: pdxY.
Pyridoxamine phosphate => Pyridoxal phosphate. Pyridoxamine phosphate + H2O + Oxygen <=> Pyridoxal phosphate + Ammonia + Hydrogen peroxide (R00277, EC 1.4.3.5). Catalysed by pyridoxamine 5'-phosphate oxidase: pdxH.
Pyridoxamine <=> Pyridoxal. Pyridoxamine + H2O + Oxygen <=> Pyridoxal + Ammonia + Hydrogen peroxide (R01710, EC 1.4.3.5). Catalysed by pyridoxamine 5'-phosphate oxidase: pdxH.
Pyridoxamine => Pyridoxamine phosphate. ATP + Pyridoxamine <=> ADP + Pyridoxamine phosphate (R02493, EC 2.7.1.35). Catalysed by pyridoxine kinase: pdxY.

## Modules complete in this genome
Pyridoxal phosphate biosynthesis, R5P + glyceraldehyde-3P + glutamine => pyridoxal-P (M00916)
